Glutathione biosynthesis in Loigolactobacillus coryniformis subsp. torquens DSM 20004 = KCTC 3535

Class: Sulfur metabolism. Proteins placed by automatic annotation (unreviewed entries).

Sub-pathway: glutathione from L-cysteine and L-glutamate
Step 1 of 2: glutamate--cysteine ligase (EC 6.3.2.2). Genes: LC20004_06325 (A0A2D1KND4), LC20004_11595 (A0A2D1KQU5), LC20004_11640 (A0A2D1KR40)
  L-cysteine + L-glutamate + ATP = gamma-L-glutamyl-L-cysteine + ADP + phosphate + H(+) [RHEA:13285]
